2-deoxy-D-ribose 1-phosphate degradation in Candidatus Methanodesulfokora washburnensis

Class: Carbohydrate degradation. Proteins placed by automatic annotation (unreviewed entries).

Sub-pathway: D-glyceraldehyde 3-phosphate and acetaldehyde from 2-deoxy-alpha-D-ribose 1-phosphate
Step 2 of 2: deoxyribose-phosphate aldolase (EC 4.1.2.4). Genes: deoC (D6D85_04855, A0A3R9PYC4)
  2-deoxy-D-ribose 5-phosphate = D-glyceraldehyde 3-phosphate + acetaldehyde [RHEA:12821]
